Organism: Leptobrachium leishanense. Proteins placed by automatic annotation (unreviewed entries).

Sub-pathway: S-adenosyl-L-methionine from L-methionine
Step 1 of 1: methionine adenosyltransferase (EC 2.5.1.6). Genes: MAT2A (A0A8C5M174), ENSLLEG00000017609.1 (A0A8C5PUI7)
  L-methionine + ATP + H2O = S-adenosyl-L-methionine + phosphate + diphosphate [RHEA:21080]

Not placed at a step:
Other members. Genes: MAT2B (A0A8C5PZ04)

Pathway: S-adenosyl-L-methionine biosynthesis (amino-acid biosynthesis) in Leptobrachium leishanense.
